Pathway: Methane metabolism - Desulfotomaculum nigrificans
KEGG pathway dca00680
Organism: Desulfotomaculum nigrificans (Prokaryotes > Bacteria > Clostridia > Desulfotomaculum)
Derived from the reference map by orthology, which does not show that the pathway is active here.
Class: Metabolism > Energy metabolism

Methane is metabolized principally by methanotrophs and methanogens in the global carbon cycle. Methanotrophs consume methane as the only source of carbon, while methanogens produce methane as a metabolic byproduct. Methylotrophs, which are microorganisms that can obtain energy for growth by oxidizing one-carbon compounds, such as methanol and methane, are situated between methanotrophs and methanogens. Methanogens can obtain energy for growth by converting a limited number of substrates to methane under anaerobic conditions. Three types of methanogenic pathways are known: CO2 to methane, methanol to methane, and acetate to methane. Methanogens use 2-mercaptoethanesulfonate (CoM; coenzyme M) as the terminal methyl carrier in methanogenesis and have four enzymes for CoM biosynthesis. Coenzyme B-Coenzyme M heterodisulfide reductase (Hdr), requiring for the final reaction steps of methanogenic pathway, is divided into two types: cytoplasmic HdrABC in most methanogens and membrane-bound HdrED in Methanosarcina species. In methanotrophs and methyltrophs methane is oxidized to form formaldehyde, which is at the diverging point for further oxidation to CO2 for energy source and assimilation for biosynthesis. There are three pathways that convert formaldehyde to C2 or C3 compounds: serine pathway, ribulose monophosphate pathway, and xylulose monophosphate pathway. The first two pathways are found in prokaryotes and the third is found in yeast. As a special case of methylotrophs, various amines can be used as carbon sources in trimethylamine metabolism.

Coenzyme M biosynthesis (module M00358, partly present)
1. Phosphoenolpyruvate => (2R)-O-Phospho-3-sulfolactate. (2R)-O-Phospho-3-sulfolactate <=> Sulfite + Phosphoenolpyruvate (R07476, EC 4.4.1.19). Catalysed by phosphosulfolactate synthase: Desca_1257.
2. (2R)-O-Phospho-3-sulfolactate => (2R)-3-Sulfolactate. (2R)-O-Phospho-3-sulfolactate + H2O <=> (2R)-3-Sulfolactate + Orthophosphate (R05789, EC 3.1.3.71). Catalysed by 2-phosphosulfolactate phosphatase: Desca_1837.
3. (2R)-3-Sulfolactate => 3-Sulfopyruvate. (2R)-3-Sulfolactate + NAD+ <=> 3-Sulfopyruvate + NADH + H+ (R07136, EC 1.1.1.37). Catalysed by malate dehydrogenase: Desca_1386.
4. 3-Sulfopyruvate => Sulfoacetaldehyde. Reaction R05774. No gene is listed for this step.
5. Sulfoacetaldehyde => Coenzyme M. Reaction R09153. No gene is listed for this step.

Serine biosynthesis, glycerate-3P => serine (module M00020, partly present)
1. 3-Phospho-D-glycerate => 3-Phosphonooxypyruvate. 3-Phospho-D-glycerate + NAD+ <=> 3-Phosphonooxypyruvate + NADH + H+ (R01513, EC 1.1.1.95). Catalysed by D-3-phosphoglycerate dehydrogenase / 2-oxoglutarate reductase: Desca_0019.
2. 3-Phosphonooxypyruvate => O-Phospho-L-serine. Reaction R04173. No gene is listed for this step.
3. O-Phospho-L-serine => L-Serine. O-Phospho-L-serine + H2O <=> L-Serine + Orthophosphate (R00582, EC 3.1.3.3). Catalysed by phosphoserine phosphatase: Desca_1441.

Formaldehyde assimilation, ribulose monophosphate pathway (module M00345, partly present)
1. D-Ribulose 5-phosphate + Formaldehyde => D-arabino-Hex-3-ulose 6-phosphate. Reaction R05338. No gene is listed for this step.
2. D-arabino-Hex-3-ulose 6-phosphate => D-Fructose 6-phosphate. Reaction R05339. No gene is listed for this step.
3. D-Fructose 6-phosphate => D-Fructose 1,6-bisphosphate. ATP + D-Fructose 6-phosphate <=> ADP + D-Fructose 1,6-bisphosphate (R00756, EC 2.7.1.11). Catalysed by 6-phosphofructokinase 1: Desca_1697; ATP-dependent phosphofructokinase / diphosphate-dependent phosphofructokinase: Desca_1361.
4. D-Fructose 1,6-bisphosphate <=> D-Glyceraldehyde 3-phosphate. D-Fructose 1,6-bisphosphate <=> Glycerone phosphate + D-Glyceraldehyde 3-phosphate (R01068, EC 4.1.2.13). Catalysed by fructose-bisphosphate aldolase, class II: Desca_2655.

Further reactions
  Glycine => L-Serine. 5,10-Methylenetetrahydrofolate + Glycine + H2O <=> Tetrahydrofolate + L-Serine (R00945, EC 2.1.2.1). Catalysed by glycine hydroxymethyltransferase: Desca_2642.
  2-Phospho-D-glycerate <=> Phosphoenolpyruvate. 2-Phospho-D-glycerate <=> Phosphoenolpyruvate + H2O (R00658, EC 4.2.1.11). Catalysed by enolase 1/2/3: Desca_0129, Desca_2508.
  Oxaloacetate => (S)-Malate. (S)-Malate + NAD+ <=> Oxaloacetate + NADH + H+ (R00342, EC 1.1.1.37). Catalysed by malate dehydrogenase: Desca_1386.
  Coenzyme M 7-mercaptoheptanoylthreonine-phosphate heterodisulfide => Coenzyme B + Coenzyme M. Coenzyme B + Coenzyme M + 2 Oxidized ferredoxin <=> Coenzyme M 7-mercaptoheptanoylthreonine-phosphate heterodisulfide + 2 Reduced ferredoxin + 2 H+ (R11931, EC 1.8.7.3). Catalysed by heterodisulfide reductase subunit A2: Desca_0130, Desca_0136, Desca_0817, Desca_0816; heterodisulfide reductase subunit B2: Desca_0815, Desca_2380; heterodisulfide reductase subunit C2: Desca_2381, Desca_0814.
  Coenzyme M 7-mercaptoheptanoylthreonine-phosphate heterodisulfide => Coenzyme B + Coenzyme M. Coenzyme B + Coenzyme M + 2 Coenzyme F420 + 2 Reduced ferredoxin + 2 H+ <=> Coenzyme M 7-mercaptoheptanoylthreonine-phosphate heterodisulfide + 2 Reduced coenzyme F420 + 2 Oxidized ferredoxin (R11928, EC 1.8.98.4). Catalysed by heterodisulfide reductase subunit A2: Desca_0130, Desca_0136, Desca_0817, Desca_0816; heterodisulfide reductase subunit B2: Desca_0815, Desca_2380; heterodisulfide reductase subunit C2: Desca_2381, Desca_0814.
  Coenzyme M 7-mercaptoheptanoylthreonine-phosphate heterodisulfide => Coenzyme B + Coenzyme M. Coenzyme B + Coenzyme M + 2 Reduced ferredoxin + 2 H+ <=> Coenzyme M 7-mercaptoheptanoylthreonine-phosphate heterodisulfide + 2 Oxidized ferredoxin + 2 Hydrogen (R11943, EC 1.8.98.5). Catalysed by heterodisulfide reductase subunit A2: Desca_0130, Desca_0136, Desca_0817, Desca_0816; heterodisulfide reductase subunit B2: Desca_0815, Desca_2380; heterodisulfide reductase subunit C2: Desca_2381, Desca_0814; F420-non-reducing hydrogenase iron-sulfur subunit: Desca_0818, Desca_0131, Desca_0137.
  Coenzyme M 7-mercaptoheptanoylthreonine-phosphate heterodisulfide => Coenzyme B + Coenzyme M. Coenzyme B + Coenzyme M + 2 Reduced ferredoxin + 2 CO2 + 2 H+ <=> Coenzyme M 7-mercaptoheptanoylthreonine-phosphate heterodisulfide + 2 Oxidized ferredoxin + 2 Formate (R11944, EC 1.8.98.6). Catalysed by formate dehydrogenase (coenzyme F420) beta subunit: Desca_0819, Desca_0132, Desca_0138; heterodisulfide reductase subunit A2: Desca_0130, Desca_0136, Desca_0817, Desca_0816; heterodisulfide reductase subunit B2: Desca_0815, Desca_2380; heterodisulfide reductase subunit C2: Desca_2381, Desca_0814; F420-non-reducing hydrogenase iron-sulfur subunit: Desca_0818, Desca_0131, Desca_0137.
  Acetate <=> Acetyl phosphate. ATP + Acetate <=> ADP + Acetyl phosphate (R00315, EC 2.7.2.1). Catalysed by acetate kinase: Desca_1059.
  Acetate <=> Acetyl-CoA. ATP + Acetate + CoA <=> AMP + Diphosphate + Acetyl-CoA (R00235, EC 6.2.1.1). Catalysed by acetyl-CoA synthetase: Desca_0484.
  D-Fructose 1,6-bisphosphate => D-Fructose 6-phosphate. D-Fructose 1,6-bisphosphate + H2O <=> D-Fructose 6-phosphate + Orthophosphate (R00762, EC 3.1.3.11). Catalysed by fructose-1,6-bisphosphatase II: Desca_0840.
  CO2 <=> CO. CO + H2O + 2 Oxidized ferredoxin <=> CO2 + 2 Reduced ferredoxin + 2 H+ (R07157, EC 1.2.7.4). Catalysed by anaerobic carbon-monoxide dehydrogenase iron sulfur subunit: Desca_0348, Desca_0852, Desca_1942; anaerobic carbon-monoxide dehydrogenase catalytic subunit: Desca_1148, Desca_0349, Desca_1990.
  L-Serine => 5,10-Methylenetetrahydromethanopterin. L-Serine + 5,6,7,8-Tetrahydromethanopterin <=> 5,10-Methylenetetrahydromethanopterin + Glycine + H2O (R09099, EC 2.1.2.1). Catalysed by glycine hydroxymethyltransferase: Desca_2642.
  2-Phospho-D-glycerate <=> 3-Phospho-D-glycerate (R01518, EC 5.4.2.12). Catalysed by 2,3-bisphosphoglycerate-independent phosphoglycerate mutase: Desca_0128, Desca_2509.
  CO2 => Formate. Formate + NADP+ <=> CO2 + NADPH + H+ (R00134, EC 1.17.1.10). Catalysed by formate dehydrogenase (NADP+) alpha subunit: Desca_2053.
  Formate => CO2. Formate + NAD+ <=> H+ + CO2 + NADH (R00519, EC 1.17.1.9). Catalysed by formate dehydrogenase major subunit: Desca_2060; formate dehydrogenase iron-sulfur subunit: Desca_2454, Desca_0939, Desca_2059.
  Formate => CO2. Formate + Coenzyme F420 <=> CO2 + Reduced coenzyme F420 (R10797, EC 1.17.98.3). Catalysed by formate dehydrogenase (coenzyme F420) beta subunit: Desca_0819, Desca_0132, Desca_0138.

Compounds on the reference map, across all species
CO2; Pyruvate; Acetyl-CoA; Acetate; Oxaloacetate; Glycine; Glyoxylate; Formate; L-Serine; Formaldehyde; Phosphoenolpyruvate; L-Tyrosine; D-Fructose 6-phosphate; Tetrahydrofolate; Glycerone phosphate; D-Glyceraldehyde 3-phosphate; Methanol; 5,10-Methylenetetrahydrofolate; (S)-Malate; Hydroxypyruvate; Glycerone; 3-Phospho-D-glycerate; D-Ribulose 5-phosphate; Methylamine; Acetyl phosphate; D-Xylulose 5-phosphate; CO; D-Glycerate; 2-Oxoadipate; D-Fructose 1,6-bisphosphate; Tyramine; Dimethylamine; Trimethylamine; Sulfoacetaldehyde; 2-Phospho-D-glycerate; Methanofuran; Coenzyme F420; Formylmethanofuran; O-Phospho-L-serine; S-Formylglutathione; N-Methyl-L-glutamate; Reduced coenzyme F420; Trimethylamine N-oxide; 5,6,7,8-Tetrahydromethanopterin; 5-Formyl-5,6,7,8-tetrahydromethanopterin; Methane; 3-Phosphonooxypyruvate; Coenzyme M; 2-(Methylthio)ethanesulfonate; 5,10-Methenyltetrahydromethanopterin; L-Malyl-CoA; 5,10-Methylenetetrahydromethanopterin; 5-Methyl-5,6,7,8-tetrahydromethanopterin; Coenzyme B; 5-Amino-6-(1-D-ribitylamino)uracil; Coenzyme M 7-mercaptoheptanoylthreonine-phosphate heterodisulfide; 3-Sulfopyruvate; D-arabino-Hex-3-ulose 6-phosphate; (2R)-O-Phospho-3-sulfolactate; (2R)-3-Sulfolactate; S-(Hydroxymethyl)glutathione; (R)-(Homo)2-citrate; 2-Oxopimelate; 2-Oxosuberate; 7-Oxoheptanoic acid; 7-Mercaptoheptanoic acid; 7-Mercaptoheptanoylthreonine; (-)-threo-Iso(homo)2-citrate; (R)-(Homo)3-citrate; (-)-threo-Iso(homo)3-citrate; 5-Methyl-H4SPT; Tetrahydrosarcinapterin; Coenzyme F420-3; Coenzyme F420-1; Coenzyme F420-0; 7,8-Didemethyl-8-hydroxy-5-deazariboflavin; (2S)-Lactyl-2-diphospho-5'-guanosine; (2S)-2-Phospholactate; cis-(Homo)2-aconitate; cis-(Homo)3-aconitate; gamma-Glutamyltyramine; (5-Formylfuran-3-yl)methyl phosphate; [5-(Aminomethyl)furan-3-yl]methyl phosphate; [5-(Aminomethyl)furan-3-yl]methyl diphosphate; (4-{4-[2-(gamma-L-Glutamylamino)ethyl]phenoxymethyl}furan-2-yl)methanamine; 5-Amino-5-(4-hydroxybenzyl)-6-(D-ribitylimino)-5,6-dihydrouracil; Dehydro coenzyme F420-0; Enolpyruvoyl-2-diphospho-5'-guanosine

Related pathways
  Glycolysis / Gluconeogenesis; Pentose phosphate pathway; Glycine, serine and threonine metabolism; Lysine biosynthesis; Glyoxylate and dicarboxylate metabolism; Other carbon fixation pathways; Riboflavin metabolism; Folate biosynthesis; Nitrogen metabolism; Sulfur metabolism
